One subsystem of Gut microbiome atlas model msp_1869, a genome-scale metabolic model of unclassified Holdemanella (metagenomic species pangenome msp_1869): 11 reactions.
The model file names no subsystems; reactions are grouped by the subsystem or pathway that their identifiers have in BiGG, VMH, KEGG or MetaCyc, so a group may be only a fragment of its pathway.

- ATP + Glycerone -> ADP + Glycerone-phosphate in the cytosol. ATP:glycerone phosphotransferase (EC 2.7.1.29), no gene assigned.
- NADH + H+ + Glycerone -> NAD + Glycerol in the cytosol. Glycerol:NAD+ oxidoreductase (EC 1.1.1.6), no gene assigned.
- ATP + Glycerol -> ADP + Glycerol-3-phosphate in the cytosol. ATP:glycerol 3-phosphotransferase (EC 2.7.1.30), no gene assigned.
- Glycerol-3-phosphate + Acyl-CoA -> CoA + 1-Acyl-sn-glycerol 3-phosphate in the cytosol. acyl-CoA:sn-glycerol-3-phosphate 1-O-acyltransferase (EC 2.3.1.15), no gene assigned.
- 1-Acyl-sn-glycerol 3-phosphate + Acyl-CoA -> CoA + 1,2-diacyl-sn-glycerol 3-phosphate in the cytosol. 1-acylglycerol-3-phosphate O-acyltransferase (EC 2.3.1.51), no gene assigned.
- NADH + H+ + D-Glyceraldehyde -> NAD + Glycerol in the cytosol. Glycerol:NAD+ oxidoreductase (EC 1.1.1.1, 1.1.1.2, 1.1.1.21, 1.1.1.72), no gene assigned.
- NADPH + H+ + D-Glyceraldehyde -> NADP + Glycerol in the cytosol. Glycerol:NADP+ oxidoreductase (EC 1.1.1.1, 1.1.1.2, 1.1.1.21, 1.1.1.72), no gene assigned.
- H2O + NAD + D-Glyceraldehyde -> NADH + 2 H+ + Glycerate in the cytosol. D-Glyceraldehyde:NAD+ oxidoreductase (EC 1.2.1.3), no gene assigned.
- NADH + H+ + 3-Hydroxypropanal -> NAD + 1,3-Propanediol in the cytosol. propane-1,3-diol:NAD+ 1-oxidoreductase (EC 1.1.1.202), no gene assigned.
- ATP + 1,2-Diacyl-sn-glycerol -> ADP + 1,2-diacyl-sn-glycerol 3-phosphate in the cytosol. ATP:1,2-diacylglycerol 3-phosphotransferase (EC 2.7.1.107), no gene assigned.
- H2O + DGDG -> Galactose + MGDG in the cytosol. Digalactosyl-diacylglycerol galactohydrolase (EC 3.2.1.22), no gene assigned.

Subsystem: Glycerolipid metabolism